One subsystem of EMBL GEMs Cobetia crustatorum JO1, a genome-scale metabolic model of Cobetia crustatorum JO1: 3 reactions and 4 genes.
The model file names no subsystems; reactions are grouped by the subsystem or pathway that their identifiers have in BiGG, VMH, KEGG or MetaCyc, so a group may be only a fragment of its pathway.

1. L-alanine dehydrogenase, EC 1.4.1.1
   L-Alanine + H2O + NAD+ -> H+ + NADH + Ammonium + Pyruvate  (cytosol)
   Genes: WP_024951229.1

2. Ornithine transacetylase, EC 2.3.1.35
   N2-Acetyl-L-ornithine + L-Glutamate <-> N-Acetyl-L-glutamate + Ornithine  (cytosol)
   Genes: WP_024951293.1 or WP_024952009.1

3. Phosphoserine:homoserine phosphotransferase
   L-Homoserine + O-Phospho-L-serine -> O-Phospho-L-homoserine + L-Serine  (cytosol)
   Genes: WP_024951179.1

Genes: WP_024951229.1, WP_024951293.1, WP_024952009.1, WP_024951179.1

Subsystem: Amino Acid Metabolism